Clusters of the STRING functional association network
Organism: Fusobacterium polymorphum

Mixed, incl. Peptidoglycan muralytic activity, and Smr domain: ALM93150.1, ALM93152.1, ALM93153.1, ALM93154.1, ALM93196.1, ALM93197.1, ALM95353.1, ALM94086.1, ALM94087.1, ALM95206.1, aroF, ALM95208.1, ALM95209.1
Mixed, incl. Glycine zipper domain, and Transglycosylase SLT domain: ALM93196.1, ALM93197.1, ALM95353.1, ALM94086.1, ALM94087.1
Response to virus, and Cupin 2, conserved barrel: cas10, csm2, csm3, csm4, csm5, ALM93316.1, ALM93317.1, cas1, cas2, ALM93320.1, ALM93849.1, ALM93850.1, ALM93851.1, ALM93852.1, ALM93998.1, ALM93999.1, ALM94000.1, ALM94001.1, ALM94002.1, ALM94003.1, ALM94004.1, ALM94005.1, ALM94006.1, ALM95381.1, ALM95287.1, ALM95288.1
Response to virus: cas10, csm2, csm3, csm4, csm5, ALM93316.1, ALM93317.1, cas1, cas2, ALM93998.1, ALM93999.1, ALM94000.1, ALM94001.1, ALM94002.1, ALM94003.1, ALM94004.1, ALM94005.1, ALM94006.1
Response to virus: ALM93998.1, ALM93999.1, ALM94000.1, ALM94001.1, ALM94002.1, ALM94003.1, ALM94005.1
RAMP superfamily, and HD domain: cas10, csm2, csm3, csm4, csm5
Mixed, incl. Cupin 2, conserved barrel, and Beta-lactamase activity: ALM93320.1, ALM93849.1, ALM93850.1, ALM93851.1, ALM93852.1, ALM95381.1
Mixed, incl. Transition metal ion transport, and Potassium ion transmembrane transport: ALM93784.1, ALM94012.1, ALM94014.1, ALM94015.1, ALM94016.1, ALM94017.1, ALM94018.1, ALM94019.1, ALM94020.1, ALM94021.1, ALM94408.1, ALM94409.1, ALM94410.1, cadA, ALM94414.1, ALM94415.1, ALM94416.1, ALM94417.1, ALM94418.1, ALM94419.1, ALM94420.1, ALM94422.1, ALM94423.1, ALM94424.1, ALM94425.1, ALM94426.1, ALM94427.1, ALM94430.1, ALM94431.1, ALM94432.1, ALM94433.1
Mixed, incl. Heavy-metal-associated domain, and Potassium ion transmembrane transport: ALM93784.1, ALM94414.1, ALM94415.1, ALM94416.1, ALM94417.1, ALM94418.1, ALM94419.1, ALM94420.1, ALM94422.1, ALM94423.1, ALM94424.1, ALM94425.1, ALM94426.1, ALM94427.1, ALM94430.1, ALM94431.1, ALM94432.1, ALM94433.1
Mixed, incl. Heavy-metal-associated domain, and Potassium ion transmembrane transport: ALM93784.1, ALM94422.1, ALM94423.1, ALM94424.1, ALM94425.1, ALM94426.1, ALM94427.1, ALM94430.1, ALM94431.1, ALM94432.1, ALM94433.1
Mixed, incl. Heavy-metal-associated domain, and RNA 3-end processing: ALM94422.1, ALM94423.1, ALM94424.1, ALM94425.1, ALM94426.1, ALM94430.1
Mixed, incl. Adhesion protein FadA, and Protease binding: ALM94415.1, ALM94416.1, ALM94417.1, ALM94418.1, ALM94419.1, ALM94420.1
DNA repair, and DNA-templated DNA replication: ALM93061.1, trpS, alr, ALM93127.1, ALM93131.1, recR, mutL, dnaN, recA, recQ, ALM93351.1, dnaN-2, mutS, ALM93712.1, uvrC, ALM93912.1, uvrA, ruvA, priA, dinB, ruvB, ung, ALM94124.1, dnaG, recJ, ALM94241.1, uvrB, ruvC, dnaB, dnaX, ALM94930.1, pheT, pheS, ALM94933.1, ALM94934.1, gyrB, ALM94936.1, recF, ALM94938.1, ALM94939.1, mfd, xth, nth, recJ-2, recO
Mixed, incl. P-type ATPase, subfamily IB, and Folic acid catabolic process: ALM94012.1, ALM94014.1, ALM94015.1, ALM94016.1, ALM94017.1, ALM94018.1, ALM94019.1, ALM94020.1, ALM94021.1, ALM94408.1, ALM94409.1, ALM94410.1, cadA
DNA repair, and DNA-templated DNA replication: ALM93061.1, mutL, dnaN, recA, recQ, ALM93351.1, dnaN-2, mutS, ALM93712.1, uvrC, ALM93912.1, uvrA, ruvA, priA, dinB, ruvB, ung, ALM94124.1, dnaG, recJ, ALM94241.1, uvrB, ruvC, dnaB, dnaX, ALM94930.1, pheT, pheS, ALM94933.1, ALM94934.1, gyrB, ALM94936.1, recF, ALM94938.1, ALM94939.1, mfd, xth, nth, recJ-2
Mixed, incl. P-type ion transporter activity, and ATPase-coupled cation transmembrane transporter activity: ALM94014.1, ALM94015.1, ALM94016.1, ALM94017.1, ALM94018.1
SOS response, and Mismatch repair: ALM93061.1, mutL, dnaN, recA, recQ, ALM93351.1, dnaN-2, mutS, ALM93712.1, uvrC, ALM93912.1, uvrA, ruvA, priA, dinB, ruvB, ALM94124.1, dnaG, recJ, ALM94241.1, uvrB, ruvC, dnaB, dnaX, mfd, recJ-2
Mixed, incl. MORN repeat variant, and Histidine metabolism: ALM93097.1, RO02_00320, ALM93118.1, ALM93119.1, acpS, ALM93122.1, ALM93123.1, ALM93124.1, ALM93155.1, ALM93192.1, ALM93193.1, ALM93194.1, ALM93359.1, ALM93400.1, ALM93401.1, ALM93644.1, ALM93896.1, ALM93963.1, ALM94056.1, ALM95377.1, ALM95378.1, ALM94058.1, ALM94060.1, ALM94061.1, ALM94155.1, ALM94421.1, ALM94929.1, ALM94966.1, ALM94967.1, ALM94968.1, ALM94969.1, ALM94970.1, ALM94971.1, ALM95002.1, ALM95021.1, ALM95022.1, ALM95023.1, ALM95024.1, ALM95243.1
MORN repeat variant, and Campylobacter phage CGC-2007, Cje0229: ALM93097.1, ALM93155.1, ALM93192.1, ALM93193.1, ALM93194.1, ALM93359.1, ALM93400.1, ALM93401.1, ALM93644.1, ALM93896.1, ALM93963.1, ALM94056.1, ALM95377.1, ALM95378.1, ALM94058.1, ALM94060.1, ALM94061.1, ALM94155.1, ALM94421.1, ALM94929.1, ALM94966.1, ALM94967.1, ALM94968.1, ALM94969.1, ALM94970.1, ALM94971.1, ALM95002.1, ALM95021.1, ALM95022.1, ALM95023.1, ALM95024.1, ALM95243.1
MORN repeat variant, and SMI1 / KNR4 family: ALM93097.1, ALM93155.1, ALM93359.1, ALM93400.1, ALM93401.1, ALM93644.1, ALM93896.1, ALM93963.1, ALM94056.1, ALM95377.1, ALM95378.1, ALM94058.1, ALM94060.1, ALM94061.1, ALM94155.1, ALM94421.1, ALM94929.1, ALM94966.1, ALM94967.1, ALM94968.1, ALM94969.1, ALM94970.1, ALM94971.1, ALM95002.1, ALM95243.1
SOS response, and DNA polymerase complex: ALM93061.1, mutL, dnaN, recA, recQ, ALM93351.1, dnaN-2, mutS, ALM93712.1, uvrC, ALM93912.1, uvrA, ruvA, dinB, ruvB, ALM94241.1, uvrB, ruvC, dnaX, mfd
MORN repeat variant: ALM93097.1, ALM93155.1, ALM93359.1, ALM93400.1, ALM93401.1, ALM93644.1, ALM93896.1, ALM93963.1, ALM94421.1, ALM94929.1, ALM94966.1, ALM94967.1, ALM94968.1, ALM94969.1, ALM94970.1, ALM94971.1, ALM95002.1, ALM95243.1
MORN repeat variant: ALM93097.1, ALM93155.1, ALM93359.1, ALM93400.1, ALM93401.1, ALM93644.1, ALM93896.1, ALM93963.1, ALM94421.1, ALM94929.1, ALM94966.1, ALM95002.1, ALM95243.1
MORN repeat variant: ALM93359.1, ALM93963.1, ALM94929.1, ALM94966.1, ALM95002.1
DNA-directed DNA polymerase activity, and DNA damage sensor activity: ALM93061.1, mutL, dnaN, recA, recQ, ALM93351.1, dnaN-2, mutS, ALM93712.1, ALM93912.1, dinB, ALM94241.1, dnaX
MORN repeat variant: ALM93097.1, ALM93400.1, ALM93401.1, ALM93644.1, ALM93896.1, ALM95243.1
MORN repeat, and MORN variant: ALM94967.1, ALM94968.1, ALM94969.1, ALM94970.1, ALM94971.1
DExx box DNA helicase domain superfamily, and DNA topoisomerase, type IA: recA, recQ, ALM93351.1, ALM93912.1, ALM94241.1
Mixed, incl. SMI1 / KNR4 family, and HD domain: ALM94056.1, ALM95377.1, ALM95378.1, ALM94058.1, ALM94060.1
Mixed, incl. Metal-dependent hydrolase, and Phosphatidylinositol metabolic process: RO02_00320, ALM93118.1, ALM93119.1, acpS, ALM93122.1, ALM93123.1, ALM93124.1
Mixed, incl. Phosphoric diester hydrolase activity, and Toxin-antitoxin complex: ALM93920.1, ALM93921.1, kptA, ALM93926.1, ALM93927.1, ALM94065.1, ALM94156.1, ALM94157.1, ALM94158.1, ALM94626.1, ALM95121.1, ALM95122.1, ALM95123.1, ALM95124.1, ALM95125.1, ALM95126.1, ALM95127.1, ALM95128.1, ALM95129.1, ALM95175.1, ALM95176.1, ALM95177.1, ALM95178.1, ALM95180.1, ALM95418.1, ALM95181.1
Mixed, incl. Toxin-antitoxin complex, and Glycerophosphodiester phosphodiesterase activity: ALM93920.1, ALM93921.1, kptA, ALM93926.1, ALM93927.1, ALM94065.1, ALM94156.1, ALM94157.1, ALM94158.1, ALM94626.1, ALM95175.1, ALM95176.1, ALM95177.1, ALM95178.1, ALM95180.1, ALM95418.1, ALM95181.1
Mixed, incl. Toxin-antitoxin complex, and Glycerophosphodiester phosphodiesterase activity: ALM94156.1, ALM94157.1, ALM94158.1, ALM94626.1, ALM95175.1, ALM95176.1, ALM95177.1, ALM95178.1, ALM95180.1, ALM95418.1, ALM95181.1
Glycerophosphodiester phosphodiesterase activity, and Toxin YoeB: ALM94626.1, ALM95175.1, ALM95176.1, ALM95177.1, ALM95178.1
Mixed, incl. Serine dehydratase alpha chain, and AAA domain, group 14: ALM93920.1, ALM93921.1, kptA, ALM93926.1, ALM93927.1
Mixed, incl. Macro domain-like, and Creatinase/Aminopeptidase P/Spt16, N-terminal: ALM95125.1, ALM95126.1, ALM95127.1, ALM95128.1, ALM95129.1
Mixed, incl. Flavodoxin, and Cell death: ALM93228.1, ALM93229.1, ALM93230.1, ALM93231.1, ALM93232.1, rlmH, ALM95354.1, ALM93237.1, ALM93239.1, ALM93240.1, cutC, ALM93242.1, ALM93277.1, ALM93278.1, ALM93279.1, hcp, RO02_12365
Mixed, incl. Cell death, and YebC-like: ALM93229.1, ALM93230.1, ALM93231.1, ALM93232.1, rlmH, ALM95354.1, ALM93237.1, ALM93239.1, ALM93240.1, cutC, ALM93242.1
Mixed, incl. Cell death, and Copper ion binding: rlmH, ALM95354.1, ALM93237.1, ALM93239.1, ALM93240.1, cutC
Flavodoxin, and Ferritin-like: ALM93228.1, ALM93277.1, ALM93278.1, ALM93279.1, hcp, RO02_12365
